Glycolysis in Pedobacter steynii

Class: Carbohydrate degradation. Proteins placed by automatic annotation (unreviewed entries).

Sub-pathway: D-glyceraldehyde 3-phosphate and glycerone phosphate from D-glucose
Step 2 of 4: glucose-6-phosphate isomerase (EC 5.3.1.9). Genes: pgi (BFS30_11395, A0A1D7QQ00), pgi (SAMN05421820_110178, A0A1H0FH11)
  alpha-D-glucose 6-phosphate = beta-D-fructose 6-phosphate [RHEA:11816]
Step 3 of 4: 6-phosphofructokinase (EC 2.7.1.11). Genes: pfkA (BFS30_10290, A0A1D7QFT9), pfkA (BFS30_05115, A0A1D7QPR0), pfkA (SAMN05421820_106181, A0A1G9YNK4), pfkA (SAMN05421820_109218, A0A1H0E8D2)
  beta-D-fructose 6-phosphate + ATP = beta-D-fructose 1,6-bisphosphate + ADP + H(+) [RHEA:16109]
Step 4 of 4: fructose-bisphosphate aldolase (EC 4.1.2.13). Genes: BFS30_02410 (A0A1D7QBR7), SAMN05421820_103452 (A0A1G9S3C8)
  beta-D-fructose 1,6-bisphosphate = D-glyceraldehyde 3-phosphate + dihydroxyacetone phosphate [RHEA:14729]

Sub-pathway: D-glyceraldehyde 3-phosphate from glycerone phosphate
Step 1 of 1: triose-phosphate isomerase (EC 5.3.1.1). Genes: tpiA (BFS30_00925, A0A1D7QB34), tpiA (SAMN05421820_10398, A0A1G9R2P8)
  D-glyceraldehyde 3-phosphate = dihydroxyacetone phosphate [RHEA:18585]

Sub-pathway: pyruvate from D-glyceraldehyde 3-phosphate
Step 2 of 5: phosphoglycerate kinase (EC 2.7.2.3). Genes: pgk (BFS30_09970, A0A1D7QFJ0), pgk (SAMN05421820_106113, A0A1G9YGU9)
  (2R)-3-phosphoglycerate + ATP = (2R)-3-phospho-glyceroyl phosphate + ADP [RHEA:14801]
Step 3 of 5: phosphoglycerate mutase (2,3-diphosphoglycerate-dependent) (EC 5.4.2.11); phosphoglycerate mutase (2,3-diphosphoglycerate-independent) (EC 5.4.2.12). Genes: gpmI (BFS30_04240, A0A1D7QCK8), gpmI (SAMN05421820_103786, A0A1G9T3S4)
  (2R)-2-phosphoglycerate = (2R)-3-phosphoglycerate [RHEA:15901]
Step 4 of 5: phosphopyruvate hydratase (EC 4.2.1.11). Genes: eno (BFS30_13100, A0A1D7QH95), eno (SAMN05421820_112229, A0A1H0HQV1)
  (2R)-2-phosphoglycerate = phosphoenolpyruvate + H2O [RHEA:10164]
Step 5 of 5: pyruvate kinase (EC 2.7.1.40). Genes: BFS30_05855 (A0A1D7QDJ9), SAMN05421820_10954 (A0A1H0DNB1)
  pyruvate + ATP = phosphoenolpyruvate + ADP + H(+) [RHEA:18157]
